Organism: Parazoarcus communis SWub3 = DSM 12120. Proteins placed by automatic annotation (unreviewed entries).

Member: acetate kinase (EC 2.7.2.1). Genes: ackA (DNK49_21005, A0A323UNN9)
  acetate + ATP = acetyl phosphate + ADP [RHEA:11352]

Pathway: 1,2-propanediol degradation (polyol metabolism) in Parazoarcus communis SWub3 = DSM 12120.
